Pathway: Pyruvate metabolism - Oleidesulfovibrio alaskensis
KEGG pathway dde00620
Organism: Oleidesulfovibrio alaskensis (Prokaryotes > Bacteria > Thermodesulfobacteriota > Oleidesulfovibrio)
Projected from a reference pathway through KEGG orthologs, so not all of it need apply to this organism.
Class: Metabolism > Carbohydrate metabolism

Pyruvate oxidation, pyruvate => acetyl-CoA (module M00307, complete in this genome):
1. Pyruvate + Thiamin diphosphate => 2-(alpha-Hydroxyethyl)thiamine diphosphate. Reaction R00014. No gene is listed for this step.
2. 2-(alpha-Hydroxyethyl)thiamine diphosphate + Enzyme N6-(lipoyl)lysine => [Dihydrolipoyllysine-residue acetyltransferase] S-acetyldihydrolipoyllysine + Thiamin diphosphate. Reaction R03270. No gene is listed for this step.
3. [Dihydrolipoyllysine-residue acetyltransferase] S-acetyldihydrolipoyllysine <=> Acetyl-CoA + Enzyme N6-(dihydrolipoyl)lysine. Reaction R02569. No gene is listed for this step.
Alternative to steps 1-3: Pyruvate => Acetyl-CoA. Pyruvate + CoA + NAD+ <=> Acetyl-CoA + CO2 + NADH + H+ (R00209, EC 1.2.1.104). Catalysed by dihydrolipoyl dehydrogenase: Dde_1690. Alternatively: 2 Reduced ferredoxin + Acetyl-CoA + CO2 + 2 H+ <=> 2 Oxidized ferredoxin + Pyruvate + CoA (R01196, EC 1.2.7.1, 1.2.7.11). Catalysed by 2-oxoglutarate/2-oxoacid ferredoxin oxidoreductase subunit alpha: Dde_0044, Dde_1639, Dde_1792; 2-oxoglutarate/2-oxoacid ferredoxin oxidoreductase subunit beta: Dde_1638, Dde_0045, Dde_1793; pyruvate-ferredoxin/flavodoxin oxidoreductase: Dde_3237. Alternatively: Pyruvate + CoA + Oxidized flavodoxin <=> Acetyl-CoA + CO2 + Reduced flavodoxin (R10866, EC 1.2.8.1). Catalysed by pyruvate-ferredoxin/flavodoxin oxidoreductase: Dde_3237.
4. Enzyme N6-(dihydrolipoyl)lysine <=> Enzyme N6-(lipoyl)lysine. Enzyme N6-(dihydrolipoyl)lysine + NAD+ <=> Enzyme N6-(lipoyl)lysine + NADH + H+ (R07618, EC 1.8.1.4). Catalysed by dihydrolipoyl dehydrogenase: Dde_1690.

Phosphate acetyltransferase-acetate kinase pathway, acetyl-CoA => acetate (module M00579, complete in this genome):
1. Acetyl-CoA <=> Acetyl phosphate. Acetyl-CoA + Orthophosphate <=> CoA + Acetyl phosphate (R00230, EC 2.3.1.8). Catalysed by phosphate acetyltransferase: Dde_3241.
2. Acetyl phosphate <=> Acetate. ATP + Acetate <=> ADP + Acetyl phosphate (R00315, EC 2.7.2.1). Catalysed by acetate kinase: Dde_3242.

Further reactions:
(S)-Malate <=> Pyruvate + CO2. (S)-Malate + NADP+ <=> Pyruvate + CO2 + NADPH + H+ (R00216, EC 1.1.1.40). Catalysed by malate dehydrogenase (oxaloacetate-decarboxylating)(NADP+): Dde_1253, Dde_3637.
Pyruvate <=> Phosphoenolpyruvate. ATP + Pyruvate + H2O <=> AMP + Phosphoenolpyruvate + Orthophosphate (R00199, EC 2.7.9.2). Catalysed by pyruvate, water dikinase: Dde_2080, Dde_0604.
Phosphoenolpyruvate => Pyruvate. ATP + Pyruvate <=> ADP + Phosphoenolpyruvate (R00200, EC 2.7.1.40). Catalysed by pyruvate kinase: Dde_1032.
Acetyl phosphate => Acetate. Acetyl phosphate + H2O <=> Acetate + Orthophosphate (R00317, EC 3.6.1.7). Catalysed by acylphosphatase: Dde_2443, Dde_2164.
Acetate <=> Acetyl adenylate. ATP + Acetate <=> Diphosphate + Acetyl adenylate (R00316, EC 6.2.1.1). Catalysed by acetyl-CoA synthetase: Dde_2823, Dde_2317, Dde_3207.
Acetyl adenylate <=> Acetyl-CoA. Acetyl adenylate + CoA <=> AMP + Acetyl-CoA (R00236, EC 6.2.1.1). Catalysed by acetyl-CoA synthetase: Dde_2823, Dde_2317, Dde_3207.
Acetyl-CoA => (S)-Malate. (S)-Malate + CoA <=> Acetyl-CoA + H2O + Glyoxylate (R00472, EC 2.3.3.9). Catalysed by malate synthase: Dde_1174.
Pyruvate => Oxaloacetate. ATP + Pyruvate + HCO3- <=> ADP + Orthophosphate + Oxaloacetate (R00344, EC 6.4.1.1). Catalysed by pyruvate carboxylase: Dde_2081.
Acetyl-CoA => Malonyl-CoA. ATP + Acetyl-CoA + HCO3- <=> ADP + Orthophosphate + Malonyl-CoA (R00742, EC 6.4.1.2). Catalysed by acetyl-CoA carboxylase carboxyl transferase subunit alpha: Dde_1542.
Acetyl-CoA => alpha-Isopropylmalate. alpha-Isopropylmalate + CoA <=> Acetyl-CoA + 3-Methyl-2-oxobutanoic acid + H2O (R01213, EC 2.3.3.13). Catalysed by 2-isopropylmalate synthase: Dde_3218, Dde_2049.
(R)-Lactate => Pyruvate. (R)-Lactate + Acceptor <=> Pyruvate + Reduced acceptor (R00297, EC 1.1.99.6). Catalysed by D-lactate dehydrogenase: Dde_3604.
Phosphoenolpyruvate => Pyruvate. Nucleoside triphosphate + Pyruvate <=> NDP + Phosphoenolpyruvate (R02320, EC 2.7.1.40). Catalysed by pyruvate kinase: Dde_1032.
(S)-Malate <=> Fumarate. (S)-Malate <=> Fumarate + H2O (R01082, EC 4.2.1.2). Catalysed by fumarate hydratase subunit alpha: Dde_1255, Dde_3639; fumarate hydratase subunit beta: Dde_3638, Dde_1254; fumarate hydratase, class II: Dde_0240.
Fumarate => Succinate. Quinone + Succinate <=> Hydroquinone + Fumarate (R02164, EC 1.3.5.1). Catalysed by succinate dehydrogenase flavoprotein subunit: Dde_1257; succinate dehydrogenase iron-sulfur subunit: Dde_1256; succinate dehydrogenase subunit C: Dde_1258.
Acetaldehyde <=> Acetyl-CoA. Acetaldehyde + CoA + NAD+ <=> Acetyl-CoA + NADH + H+ (R00228, EC 1.2.1.10). Catalysed by acetaldehyde dehydrogenase (acetylating): Dde_3279.
Acetaldehyde <=> Acetate. Acetaldehyde + NAD+ + H2O <=> Acetate + NADH + H+ (R00710, EC 1.2.1.3). Catalysed by aldehyde dehydrogenase (NAD+): Dde_3121.
Ethanol <=> Acetaldehyde. Ethanol + NAD+ <=> Acetaldehyde + NADH + H+ (R00754, EC 1.1.1.1). Catalysed by alcohol dehydrogenase: Dde_3534, Dde_3062, Dde_3126; alcohol dehydrogenase: Dde_3523.
(R)-S-Lactoylglutathione => (R)-Lactate. (R)-S-Lactoylglutathione + H2O <=> Glutathione + (R)-Lactate (R01736, EC 3.1.2.6). Catalysed by hydroxyacylglutathione hydrolase: Dde_0786.

Compounds on the reference map, across all species:
Pyruvate; Acetyl-CoA; Acetate; Oxaloacetate; Succinate; Formate; Thiamin diphosphate; Phosphoenolpyruvate; Malonyl-CoA; Acetaldehyde; Fumarate; (S)-Malate; (S)-Lactate; Acetyl phosphate; (R)-Lactate; Acetoacetyl-CoA; (S)-Lactaldehyde; Ethanol; Methylglyoxal; (R)-Lactaldehyde; (R)-2-Hydroxybutane-1,2,4-tricarboxylate; (R)-2-Ethylmalate; alpha-Isopropylmalate; Acetylenedicarboxylate; (R)-S-Lactoylglutathione; 2-Hydroxyethylenedicarboxylate; 2-(alpha-Hydroxyethyl)thiamine diphosphate; Acetyl adenylate; 2-Propylmalate; Enzyme N6-(lipoyl)lysine; Enzyme N6-(dihydrolipoyl)lysine; [Dihydrolipoyllysine-residue acetyltransferase] S-acetyldihydrolipoyllysine

Modules complete in this genome:
Phosphate acetyltransferase-acetate kinase pathway, acetyl-CoA => acetate (M00579)
Pyruvate oxidation, pyruvate => acetyl-CoA (M00307)

Related pathways:
Glycolysis / Gluconeogenesis; Citrate cycle (TCA cycle); Fatty acid biosynthesis; Alanine, aspartate and glutamate metabolism; Glycine, serine and threonine metabolism; Valine, leucine and isoleucine biosynthesis; Lysine biosynthesis; Glyoxylate and dicarboxylate metabolism; Propanoate metabolism; Butanoate metabolism; Nicotinate and nicotinamide metabolism
